Pathway: Butanoate metabolism - Parachlamydia acanthamoebae
KEGG pathway puv00650
Organism: Parachlamydia acanthamoebae (Prokaryotes > Bacteria > Chlamydiota > Parachlamydia)
Genes are placed on KEGG's reference pathway by orthology. The organism may not use every step.
Class: Metabolism > Carbohydrate metabolism

Reactions
Acetyl-CoA <=> Acetoacetyl-CoA. 2 Acetyl-CoA <=> CoA + Acetoacetyl-CoA (R00238, EC 2.3.1.9). Catalysed by acetyl-CoA C-acetyltransferase: PUV_22440.
Succinate semialdehyde => Succinate. Succinate semialdehyde + NAD+ + H2O <=> Succinate + NADH + H+ (R00713, EC 1.2.1.16). Catalysed by succinate-semialdehyde dehydrogenase / glutarate-semialdehyde dehydrogenase: ssdA (PUV_12380).
Succinate semialdehyde => Succinate. Succinate semialdehyde + NADP+ + H2O <=> Succinate + NADPH + H+ (R00714, EC 1.2.1.16, 1.2.1.79). Catalysed by succinate-semialdehyde dehydrogenase / glutarate-semialdehyde dehydrogenase: ssdA.
Propan-2-ol <=> Acetone. Propan-2-ol + NAD+ <=> Acetone + NADH + H+ (R10703, EC 1.1.1.-). Catalysed by alcohol dehydrogenase: adh-A (PUV_10180).
Succinate <=> Fumarate. Quinone + Succinate <=> Hydroquinone + Fumarate (R02164, EC 1.3.5.1). Catalysed by succinate dehydrogenase flavoprotein subunit: sdhA (PUV_00540); succinate dehydrogenase iron-sulfur subunit: sdhB (PUV_00550); succinate dehydrogenase cytochrome b subunit: PUV_00530.
Crotonoyl-CoA <=> (S)-3-Hydroxybutanoyl-CoA. (S)-3-Hydroxybutanoyl-CoA <=> Crotonoyl-CoA + H2O (R03026, EC 4.2.1.150, 4.2.1.17). Catalysed by short-chain-enoyl-CoA hydratase: crt (PUV_22460); 3-hydroxyacyl-CoA dehydrogenase / enoyl-CoA hydratase / 3-hydroxybutyryl-CoA epimerase: fadJ (PUV_07640).
(S)-3-Hydroxybutanoyl-CoA <=> Acetoacetyl-CoA. (S)-3-Hydroxybutanoyl-CoA + NAD+ <=> Acetoacetyl-CoA + NADH + H+ (R01975, EC 1.1.1.35). Catalysed by 3-hydroxyacyl-CoA dehydrogenase / enoyl-CoA hydratase / 3-hydroxybutyryl-CoA epimerase: fadJ.
(S)-3-Hydroxybutanoyl-CoA <=> (R)-3-Hydroxybutanoyl-CoA (R03276, EC 5.1.2.3). Catalysed by 3-hydroxyacyl-CoA dehydrogenase / enoyl-CoA hydratase / 3-hydroxybutyryl-CoA epimerase: fadJ.
